# Coenzyme metabolism > coenzyme A biosynthesis > pantothenate kinase

Organism: Ananas comosus
Source: MapMan bin assignment (PLAZA 5.0)

Genes assigned to this bin (2):
- LOC109711683 (pantothenate kinase 1-like)
- Aco016403

Identifier: 7.4.2
Parent bin: Coenzyme metabolism > coenzyme A biosynthesis
